Autophagy - animal - Panthera pardus (leopard)
KEGG pathway ppad04140
Organism: Panthera pardus (leopard) (Eukaryotes > Animals > Mammals > Carnivora)
Derived from the reference map by orthology, which does not show that the pathway is active here.
Class: Cellular Processes > Transport and catabolism

Interactions and regulation (reference wiring, genes placed by orthology):
* Key: -> activation, -| inhibition, => induced expression, =| repressed expression, --- binding, -+- dissociation, ..> indirect effect, -/- lost interaction, ... state change.
* the complex of IGF1R + INS -> IRS1 group (IRS1, IRS2, IRS4, 109251297 [IRS3])
* the complex of IGF1R + INS -> HRAS group (HRAS, KRAS, NRAS, MRAS, RRAS, RRAS2) (indirect effect)
* IRS1 group -> PIK3CB group (PIK3CB, PIK3CD, PIK3CA, PIK3R2, PIK3R3, PIK3R1)
* PIK3CB group -> Phosphatidylinositol-3,4,5-trisphosphate (phosphorylation)
* Phosphatidylinositol-3,4,5-trisphosphate -> PDPK1
* PDPK1 -> AKT3/AKT2/AKT1 (phosphorylation)
* AKT3/AKT2/AKT1 -| the complex of TSC2 + TSC1 (phosphorylation)
* the complex of TSC2 + TSC1 -| RHEB
* RHEB -> the complex of RPTOR + DEPTOR + MTOR + AKT1S1 + MLST8
* the complex of RPTOR + DEPTOR + MTOR + AKT1S1 + MLST8 -> IGBP1/109254595 [IGBP1]; RPS6KB2/RPS6KB1
* the complex of RPTOR + DEPTOR + MTOR + AKT1S1 + MLST8 -| ULK1/ULK2; ATG13 (phosphorylation)
* RPS6KB2/RPS6KB1 -| IRS1 group (indirect effect)
* IGBP1/109254595 [IGBP1] -> PPP2CA/PPP2CB
* PPP2CA/PPP2CB -| ULK1/ULK2 (dephosphorylation)
* ULK1/ULK2 -> ATG2A/ATG2B; RB1CC1; ATG13; BECN2/BECN1; AMBRA1; SMCR8 (phosphorylation)
* ULK1/ULK2 -> ATG14
* ULK1/ULK2 --- ATG101
* ATG13 -> ATG9B/ATG9A; ATG14; VMP1
* ATG13 --- RB1CC1; ATG101
* RB1CC1 -> ATG16L1/ATG16L2
* VMP1 -> BECN2/BECN1
* BECN2/BECN1 -> NRBF2; PIK3C3
* NRBF2 -> PIK3C3
* PIK3C3 -> 1-Phosphatidyl-D-myo-inositol (phosphorylation)
* ATG14 -> NRBF2
* ATG14 --- BECN2/BECN1
* ATG2A/ATG2B --- WIPI2 group (WIPI2, WIPI1, WDR45, WDR45B)
* WIPI2 group -> ATG16L1/ATG16L2
* AMBRA1 -> BECN2/BECN1 (phosphorylation)
* AMBRA1 -> TRAF6
* TRAF6 -> ULK1/ULK2 (ubiquitination)
* HRAS group -> PDPK1 (indirect effect)
* HRAS group -> RAF1
* RAF1 -> MAP2K1/MAP2K2 (phosphorylation)
* MAP2K1/MAP2K2 -> MAPK1/MAPK3 (phosphorylation)
* MAPK1/MAPK3 -> the complex of TSC2 + TSC1 (phosphorylation)
* PTEN -| Phosphatidylinositol-3,4,5-trisphosphate (dephosphorylation)
* DEPTOR -| MTOR
* the complex of TBK1 + TANK -> SMCR8 (phosphorylation)
* the complex of C9orf72 + WDR41 + SMCR8 -> RAB8A/RAB39B
* RAB8A/RAB39B --- GDP
* RAB8A/RAB39B --- GTP
* RAB8A/RAB39B -> SQSTM1
* RAB1A -> C9orf72
* C9orf72 --- ULK1/ULK2; ATG13; RB1CC1
* HIF1A -> DDIT4; BNIP3 (indirect effect)
* BNIP3 -| RHEB; the complex of BCL2 + BCL2L1
* the complex of BCL2 + BCL2L1 -| BECN2/BECN1
* DDIT4 -> the complex of TSC2 + TSC1
* PRKCD -> MAPK8/MAPK10/MAPK9
* MAPK8/MAPK10/MAPK9 -| the complex of BCL2 + BCL2L1 (phosphorylation)
* the complex of RRAGA/RRAGB + RRAGC/RRAGD -> the complex of RPTOR + DEPTOR + MTOR + AKT1S1 + MLST8
* MLST8 --- MTOR
* STK11 -> PRKAA2/PRKAA1 (phosphorylation)
* PRKAA2/PRKAA1 -> the complex of TSC2 + TSC1 (phosphorylation)
* PRKAA2/PRKAA1 -| RPTOR (phosphorylation)
* RPTOR --- MTOR
* CAMKK2 -> PRKAA2/PRKAA1 (phosphorylation)
* MAP3K7 -> PRKAA2/PRKAA1 (phosphorylation)
* PRKACB/PRKACA -| PRKAA2/PRKAA1; ULK1/ULK2; ATG13; GABARAPL2 group (GABARAPL2, GABARAP, GABARAPL1, MAP1LC3B, MAP1LC3C, MAP1LC3A, 109250512 [MAP1LC]) (phosphorylation)
* PRKACB/PRKACA -> AKT1S1 (phosphorylation)
* AKT1S1 -| MTOR; RPTOR
* ITPR1 -| BECN2/BECN1
* TP53INP2 -> VMP1; GABARAPL2 group
* STX17 -> ATG14
* SUPT20H/109257434 [SUPT20H] -> ATG9B/ATG9A
* SH3GLB1 -> UVRAG; ATG9B/ATG9A
* UVRAG -| ATG14 (indirect effect)
* UVRAG -> RUBCN; BECN2/BECN1
* RUBCN -| PIK3C3 (indirect effect)
* ERN1 -> MAPK8/MAPK10/MAPK9 (indirect effect)
* EIF2AK3 phosphorylates EIF2S1
* EIF2AK4 phosphorylates EIF2S1
* DAPK1/DAPK3/DAPK2 -> BECN2/BECN1 (phosphorylation)
* BAD -| the complex of BCL2 + BCL2L1
* HMGB1 -> BECN2/BECN1
* PIK3R4 -> PIK3C3
* MTMR4/MTMR3 -| 1-Phosphatidyl-1D-myo-inositol 3-phosphate (dephosphorylation)
* 1-Phosphatidyl-1D-myo-inositol 3-phosphate -> WIPI2 group; ZFYVE1
* MTMR14 -| 1-Phosphatidyl-1D-myo-inositol 3-phosphate (dephosphorylation)
* ATG7 -> ATG12; GABARAPL2 group
* ATG12 --- ATG5
* ATG10 -> ATG12
* ATG16L1/ATG16L2 --- the complex of ATG5 + ATG12
* RAB33B -> ATG16L1/ATG16L2
* the complex of ATG12 + ATG5 + ATG16L1/ATG16L2 -> ATG3
* the complex of ATG12 + ATG5 + ATG16L1/ATG16L2 -> GABARAPL2 group (indirect effect)
* ATG3 -> GABARAPL2 group
* PRKCQ -> GABARAPL2 group (indirect effect)
* ATG4A group (ATG4A, ATG4D, ATG4B, ATG4C) -> GABARAPL2 group
* CFLAR -| ATG3
* Phosphatidylethanolamine --- GABARAPL2 group
* GABARAPL2 group --- SQSTM1 group (SQSTM1, NBR1, OPTN, CALCOCO2, TAX1BP1, WDFY3)
* SQSTM1 group --- UBA52 group (UBA52, RPS27A, UBB, UBC, 109255456 [RP-S27Ae])
* STX17 --- SNAP29
* SNAP29 --- VAMP8
* YKT6 --- SNAP29
* SNAP29 --- STX7
* GABARAPL2 group --- EPG5; PLEKHM1; VPS11 group (VPS11, VPS16, VPS18, VPS33A, VPS39, VPS41); BIRC6; GORASP1/GORASP2
* EPG5 --- RAB7A/RAB7B
* GORASP1/GORASP2 --- LAMP2/LAMP1
* VPS11 group --- RAB7A/RAB7B
* PLEKHM1 --- RAB7A/RAB7B

Genes:
* PIK3C3 (109276389): phosphatidylinositol 3-kinase catalytic subunit type 3 [K00914; EC 2.7.1.137]
* PIK3CB (109259912): phosphatidylinositol 4,5-bisphosphate 3-kinase catalytic subunit beta isoform [K00922; EC 2.7.1.153]
* PIK3CD (109274075): phosphatidylinositol 4,5-bisphosphate 3-kinase catalytic subunit delta isoform isoform X1 [K00922; EC 2.7.1.153]
* PIK3CA (109275159): phosphatidylinositol 4,5-bisphosphate 3-kinase catalytic subunit alpha isoform [K00922; EC 2.7.1.153]
* PTEN (109255395): phosphatidylinositol 3,4,5-trisphosphate 3-phosphatase and dual-specificity protein phosphatase PTEN isoform X1 [K01110; EC 3.1.3.16, 3.1.3.48, 3.1.3.67]
* CTSB (109262395): cathepsin B isoform X1 [K01363; EC 3.4.22.1]
* 109251630: cathepsin L1-like [K01365; EC 3.4.22.15]
* 109251669: cathepsin L1-like isoform X1 [K01365; EC 3.4.22.15]
* 109251670: cathepsin L1-like [K01365; EC 3.4.22.15]
* 109251671: cathepsin L1-like [K01365; EC 3.4.22.15]
* 109251673: cathepsin L1-like [K01365; EC 3.4.22.15]
* 109251674: cathepsin L1-like [K01365; EC 3.4.22.15]
* 109251680: cathepsin L1-like isoform X1 [K01365; EC 3.4.22.15]
* 109251681: cathepsin L1-like isoform X1 [K01365; EC 3.4.22.15]
* 109260771: cathepsin L1 [K01365; EC 3.4.22.15]
* CTSD (109259409): LOW QUALITY PROTEIN: cathepsin D [K01379; EC 3.4.23.5]
* BAD (109246663): bcl2-associated agonist of cell death [K02158]
* BCL2 (109275625): apoptosis regulator Bcl-2 [K02161]
* PIK3R2 (109247606): phosphatidylinositol 3-kinase regulatory subunit beta [K02649]
* PIK3R3 (109266953): phosphatidylinositol 3-kinase regulatory subunit gamma [K02649]
* PIK3R1 (109275060): phosphatidylinositol 3-kinase regulatory subunit alpha isoform X1 [K02649]
* HRAS (109259759): GTPase HRas [K02833]
* UBA52 (109247632): ubiquitin-60S ribosomal protein L40 [K02927]
* RPS27A (109252147): ubiquitin-40S ribosomal protein S27a [K02977]
* 109255456: ubiquitin-40S ribosomal protein S27a-like [K02977]
* TRAF6 (109279193): TNF receptor-associated factor 6 [K03175; EC 2.3.2.27]
* EIF2S1 (109268294): eukaryotic translation initiation factor 2 subunit 1 [K03237]
* PRKACB (109246175): cAMP-dependent protein kinase catalytic subunit beta isoform X1 [K04345; EC 2.7.11.11]
* PRKACA (109253991): cAMP-dependent protein kinase catalytic subunit alpha isoform X1 [K04345; EC 2.7.11.11]
* RAF1 (109257492): RAF proto-oncogene serine/threonine-protein kinase isoform X1 [K04366; EC 2.7.11.1]
* MAP2K1 (109262816): dual specificity mitogen-activated protein kinase kinase 1 isoform X1 [K04368; EC 2.7.12.2]
* MAP2K2 (109255967): dual specificity mitogen-activated protein kinase kinase 2 isoform X1 [K04369; EC 2.7.12.2]
* MAPK1 (109259699): mitogen-activated protein kinase 1 [K04371; EC 2.7.11.24]
* MAPK3 (109261343): mitogen-activated protein kinase 3 [K04371; EC 2.7.11.24]
* PPP2CA (109250803): serine/threonine-protein phosphatase 2A catalytic subunit alpha isoform [K04382; EC 3.1.3.16]
* PPP2CB (109277271): serine/threonine-protein phosphatase 2A catalytic subunit beta isoform [K04382; EC 3.1.3.16]
* MAP3K7 (109263420): mitogen-activated protein kinase kinase kinase 7 isoform X1 [K04427; EC 2.7.11.25]
* MAPK8 (109264550): mitogen-activated protein kinase 8 isoform X1 [K04440; EC 2.7.11.24]
* MAPK10 (109276314): mitogen-activated protein kinase 10 isoform X1 [K04440; EC 2.7.11.24]
* MAPK9 (109278973): mitogen-activated protein kinase 9 isoform X1 [K04440; EC 2.7.11.24]
* AKT3 (109251379): RAC-gamma serine/threonine-protein kinase isoform X1 [K04456; EC 2.7.11.1]
* AKT2 (109256570): RAC-beta serine/threonine-protein kinase [K04456; EC 2.7.11.1]
* AKT1 (109257810): RAC-alpha serine/threonine-protein kinase isoform X1 [K04456; EC 2.7.11.1]
* INS (109259395): insulin [K04526]
* BCL2L1 (109272592): bcl-2-like protein 1 [K04570]
* RPS6KB2 (109246850): ribosomal protein S6 kinase beta-2 isoform X1 [K04688; EC 2.7.11.1]
* RPS6KB1 (109256121): ribosomal protein S6 kinase beta-1 isoform X1 [K04688; EC 2.7.11.1]
* CFLAR (109260755): CASP8 and FADD-like apoptosis regulator isoform X1 [K04724]
* ITPR1 (109254652): inositol 1,4,5-trisphosphate receptor type 1 isoform X1 [K04958]
* IGF1R (109273360): insulin-like growth factor 1 receptor [K05087; EC 2.7.10.1]
* TBK1 (109270431): serine/threonine-protein kinase TBK1 isoform X1 [K05410; EC 2.7.11.10]
* PRKCD (109247926): protein kinase C delta type [K06068; EC 2.7.11.13]
* PDPK1 (109278175): 3-phosphoinositide-dependent protein kinase 1 isoform X1 [K06276; EC 2.7.11.1]
* LAMP2 (109250737): LOW QUALITY PROTEIN: lysosome-associated membrane glycoprotein 2 [K06528]
* LAMP1 (109264034): lysosome-associated membrane glycoprotein 1 [K06528]
* IRS2 (109264073): LOW QUALITY PROTEIN: insulin receptor substrate 2 [K07187]
* PRKAA2 (109266797): 5'-AMP-activated protein kinase catalytic subunit alpha-2 isoform X1 [K07198; EC 2.7.11.31]
* PRKAA1 (109275841): 5'-AMP-activated protein kinase catalytic subunit alpha-1 isoform X1 [K07198; EC 2.7.11.31]
* MTOR (109274103): serine/threonine-protein kinase mTOR [K07203; EC 2.7.11.1]
* RPTOR (109276800): regulatory-associated protein of mTOR isoform X1 [K07204]
* TSC1 (109249982): hamartin isoform X1 [K07206]
* TSC2 (109278145): tuberin isoform X1 [K07207]
* RHEB (109252395): GTP-binding protein Rheb isoform X1 [K07208]
* STK11 (109257684): serine/threonine-protein kinase STK11 isoform X1 [K07298; EC 2.7.11.1]
* CAMKK2 (109277678): calcium/calmodulin-dependent protein kinase kinase 2 isoform X1 [K07359; EC 2.7.11.17]
* KRAS (109268745): GTPase KRas isoform X1 [K07827]
* NRAS (109272105): GTPase NRas [K07828]
* RRAS (109252867): LOW QUALITY PROTEIN: ras-related protein R-Ras [K07829]
* RRAS2 (109271166): ras-related protein R-Ras2 isoform X1 [K07830]
* MRAS (109259803): ras-related protein M-Ras isoform X1 [K07831]
* RAB1A (109259961): ras-related protein Rab-1A [K07874]
* RAB7A (109256040): ras-related protein Rab-7a [K07897; EC 3.6.5.2]
* RAB7B (109257543): ras-related protein Rab-7b isoform X1 [K07898]
* RAB8A (109247530): ras-related protein Rab-8A [K07901]
* RAB33B (109249497): ras-related protein Rab-33B [K07920]
* RAB39B (109260888): ras-related protein Rab-39B [K07925]
* MLST8 (109278154): target of rapamycin complex subunit LST8 isoform X1 [K08266]
* HIF1A (109268360): hypoxia-inducible factor 1-alpha [K08268]
* ULK2 (109245806): serine/threonine-protein kinase ULK2 [K08269; EC 2.7.11.1]
* DDIT4 (109264390): DNA damage-inducible transcript 4 protein [K08270]
* ATG13 (109245102): autophagy-related protein 13 isoform X1 [K08331]
* PIK3R4 (109258981): phosphoinositide 3-kinase regulatory subunit 4 [K08333; EC 2.7.11.1]
* BECN2 (109250249): beclin-2 [K08334]
* BECN1 (109258570): beclin-1 isoform X1 [K08334]
* ATG12 (109278919): ubiquitin-like protein ATG12 [K08336]
* ATG7 (109254351): ubiquitin-like modifier-activating enzyme ATG7 [K08337]
* ATG5 (109263482): autophagy protein 5 isoform X1 [K08339]
* GABARAPL2 (109245686): gamma-aminobutyric acid receptor-associated protein-like 2 isoform X1 [K08341]
* GABARAP (109245976): gamma-aminobutyric acid receptor-associated protein [K08341]
* GABARAPL1 (109259070): gamma-aminobutyric acid receptor-associated protein-like 1 [K08341]
* ATG4A (109253656): cysteine protease ATG4A [K08342; EC 3.4.22.-]
* ATG4D (109254105): cysteine protease ATG4D isoform X1 [K08342; EC 3.4.22.-]
* ATG4B (109264774): cysteine protease ATG4B isoform X1 [K08342; EC 3.4.22.-]
* ATG4C (109266751): cysteine protease ATG4C isoform X1 [K08342; EC 3.4.22.-]
* ATG3 (109266388): ubiquitin-like-conjugating enzyme ATG3 [K08343]
* STX7 (109249922): syntaxin-7 isoform X1 [K08488]
* STX17 (109270074): syntaxin-17 [K08491]
* SNAP29 (109259696): synaptosomal-associated protein 29 [K08509]
* VAMP8 (109263878): vesicle-associated membrane protein 8 isoform X1 [K08512]
* YKT6 (109267915): synaptobrevin homolog YKT6 isoform X1 [K08516]
* UBB (109245820): polyubiquitin-B [K08770]
* UBC (109277767): polyubiquitin-C [K08770]
* DAPK1 (109251682): death-associated protein kinase 1 isoform X1 [K08803; EC 2.7.11.1]
* DAPK3 (109255861): death-associated protein kinase 3 [K08803; EC 2.7.11.1]
* DAPK2 (109262871): death-associated protein kinase 2 isoform X1 [K08803; EC 2.7.11.1]
* ERN1 (109277087): serine/threonine-protein kinase/endoribonuclease IRE1 isoform X1 [K08852; EC 2.7.11.1, 3.1.26.-]
* EIF2AK3 (109254125): eukaryotic translation initiation factor 2-alpha kinase 3 [K08860; EC 2.7.11.1]
* MAP1LC3B (109245565): microtubule-associated proteins 1A/1B light chain 3B [K10435]
* 109250512: microtubule-associated proteins 1A/1B light chain 3C-like [K10435]
* MAP1LC3C (109251424): microtubule-associated proteins 1A/1B light chain 3C [K10435]
* MAP1LC3A (109272536): microtubule-associated proteins 1A/1B light chain 3A [K10435]
* BIRC6 (109266097): baculoviral IAP repeat-containing protein 6 isoform X1 [K10586; EC 2.3.2.23]
* HMGB1 (109266100): high mobility group protein B1 [K10802]
* SH3GLB1 (109246216): endophilin-B1 isoform X1 [K11248]
* TANK (109271895): TRAF family member-associated NF-kappa-B activator isoform X1 [K12650]
* SQSTM1 (109278963): sequestosome-1 isoform X1 [K14381]
* BNIP3 (109256722): BCL2/adenovirus E1B 19 kDa protein-interacting protein 3 [K15464]
* IRS1 (109264970): insulin receptor substrate 1 [K16172]
* AKT1S1 (109253038): proline-rich AKT1 substrate 1 isoform X1 [K16184]
* RRAGA (109247063): Ras-related GTP-binding protein A/B [K16185]
* RRAGB (109260860): Ras-related GTP-binding protein A/B [K16185]
* RRAGC (109255462): Ras-related GTP-binding protein C/D [K16186]
* RRAGD (109263404): Ras-related GTP-binding protein C/D [K16186]
* EIF2AK4 (109263175): eIF-2-alpha kinase GCN2 isoform X1 [K16196; EC 2.7.11.1]
* 109251297: insulin receptor substrate 1-like isoform X1 [K17445]
* IRS4 (109253661): insulin receptor substrate 4 [K17446]
* RB1CC1 (109258427): RB1-inducible coiled-coil protein 1 isoform X1 [K17589]
* ZFYVE1 (109253785): zinc finger FYVE domain-containing protein 1 isoform X1 [K17603]
* 109254595: immunoglobulin-binding protein 1-like [K17606]
* IGBP1 (109254635): immunoglobulin-binding protein 1-like [K17606]
* ATG10 (109274907): ubiquitin-like-conjugating enzyme ATG10 isoform X1 [K17888]
* ATG14 (109268435): beclin 1-associated autophagy-related key regulator [K17889]
* ATG16L1 (109264886): autophagy-related protein 16-1 isoform X1 [K17890]
* ATG2A (109246688): autophagy-related protein 2 homolog A isoform X1 [K17906]
* ATG2B (109274532): autophagy-related protein 2 homolog B isoform X1 [K17906]
* ATG9B (109252367): autophagy-related protein 9B isoform X1 [K17907]
* ATG9A (109265029): autophagy-related protein 9A [K17907]
* WIPI2 (109251061): WD repeat domain phosphoinositide-interacting protein 2 [K17908]
* WIPI1 (109277039): WD repeat domain phosphoinositide-interacting protein 1 isoform X1 [K17908]
* AMBRA1 (109245100): activating molecule in BECN1-regulated autophagy protein 1 [K17985]
* NBR1 (109258508): next to BRCA1 gene 1 protein isoform X1 [K17987]
* PRKCQ (109273758): protein kinase C theta type isoform X1 [K18052; EC 2.7.11.13]
* MTMR4 (109247197): myotubularin-related protein 4 isoform X1 [K18082; EC 3.1.3.48, 3.1.3.64, 3.1.3.95]
* MTMR3 (109253572): myotubularin-related protein 3 isoform X1 [K18082; EC 3.1.3.48, 3.1.3.64, 3.1.3.95]
* MTMR14 (109254380): myotubularin-related protein 14 isoform X1 [K18086; EC 3.1.3.64, 3.1.3.95]
* RUBCN (109266529): run domain Beclin-1-interacting and cysteine-rich domain-containing protein isoform X1 [K19330]
* ATG101 (109249138): autophagy-related protein 101 [K19730]
* OPTN (109273718): optineurin isoform X1 [K19946]
* VPS11 (109278540): vacuolar protein sorting-associated protein 11 homolog isoform X1 [K20179]
* VPS16 (109274785): vacuolar protein sorting-associated protein 16 homolog isoform X1 [K20180]
* VPS18 (109263138): vacuolar protein sorting-associated protein 18 homolog isoform X1 [K20181]
* VPS33A (109277710): vacuolar protein sorting-associated protein 33A isoform X1 [K20182]
* VPS39 (109263107): vam6/Vps39-like protein isoform X1 [K20183]
* VPS41 (109268026): vacuolar protein sorting-associated protein 41 homolog isoform X1 [K20184]
* DEPTOR (109273218): DEP domain-containing mTOR-interacting protein [K20402]
* ATG16L2 (109267153): autophagy-related protein 16-2 isoform X1 [K20868]
* 109257434: transcription factor SPT20 homolog [K21245]
* SUPT20H (109266032): transcription factor SPT20 homolog [K21245]
* NRBF2 (109264310): nuclear receptor-binding factor 2 isoform X1 [K21246]
* TP53INP2 (109272531): tumor protein p53-inducible nuclear protein 2 [K21247]
* VMP1 (109256114): vacuole membrane protein 1 [K21248]
* UVRAG (109267220): UV radiation resistance-associated gene protein isoform X1 [K21249]
* TAX1BP1 (109263887): tax1-binding protein 1 isoform X1 [K21347]
* CALCOCO2 (109247339): calcium-binding and coiled-coil domain-containing protein 2 isoform X1 [K21348]
* ULK1 (109260065): serine/threonine-protein kinase ULK1 [K21357; EC 2.7.11.1]
* WDFY3 (109276397): WD repeat and FYVE domain-containing protein 3 isoform X1 [K22262]
* WDR45 (109248088): WD repeat domain phosphoinositide-interacting protein 4 isoform X1 [K22991]
* WDR45B (109276734): WD repeat domain phosphoinositide-interacting protein 3 isoform X1 [K22991]
* PLEKHM1 (109258159): pleckstrin homology domain-containing family M member 1 isoform X1 [K23282]
* C9orf72 (109252067): protein C9orf72 homolog isoform X1 [K23609]
* WDR41 (109274960): WD repeat-containing protein 41 isoform X1 [K23610]
* SMCR8 (109245784): Smith-Magenis syndrome chromosomal region candidate gene 8 protein [K23611]
* EPG5 (109275775): ectopic P granules protein 5 homolog [K23883]
* GORASP1 (109248769): Golgi reassembly-stacking protein [K26797]
* GORASP2 (109272850): Golgi reassembly-stacking protein [K26797]
